Phospholipid metabolism in Hypericibacter adhaerens

Class: Lipid metabolism. Proteins placed by automatic annotation (unreviewed entries).

Member: acyl phosphate:glycerol-3-phosphate acyltransferase (EC 2.3.1.275). Genes: plsY (FRZ61_17870, A0A5J6MW62), plsY (FRZ61_30380, A0A5J6N2C3)
  an acyl phosphate + sn-glycerol 3-phosphate = a 1-acyl-sn-glycero-3-phosphate + phosphate [RHEA:34075]
Member: phosphate acyltransferase (EC 2.3.1.274). Genes: plsX (FRZ61_26380, A0A5J6N6W6)
  a fatty acyl-[ACP] + phosphate = an acyl phosphate + holo-[ACP] [RHEA:42292]
